A KEGG organism pathway
Organism: Lysinibacillus pakistanensis (Prokaryotes > Bacteria > Bacilli > Lysinibacillus)
Derived from the reference map by orthology, which does not show that the pathway is active here.

[Interactions and regulation (reference wiring, genes placed by orthology)]
* Key: -> activation, -| inhibition, => induced expression, =| repressed expression, --- binding, -+- dissociation, ..> indirect effect, -/- lost interaction, ... state change.
* GDS87_02735 [MMAB]/GDS87_22315 [MMAB] -> Cob(II)alamin (binding/association)
* Cobamide coenzyme -> scpA/GDS87_15075 [MUT]
* Cobamide coenzyme --- meaB
* meaB --- scpA/GDS87_15075 [MUT]

[Genes]
* GDS87_02735: cob(I)yrinic acid a,c-diamide adenosyltransferase [K00798; EC 2.5.1.17]
* GDS87_22315: hypothetical protein [K00798; EC 2.5.1.17]
* meaB (GDS87_15065): methylmalonyl Co-A mutase-associated GTPase MeaB [K07588; EC 3.6.5.-]
* scpA (GDS87_15070): methylmalonyl-CoA mutase [K01847; EC 5.4.99.2]
* GDS87_15075: methylmalonyl-CoA mutase [K01847; EC 5.4.99.2]
* metH (GDS87_21475): methionine synthase [K00548; EC 2.1.1.13]

Name of this pathway: Cobalamin transport and metabolism - Lysinibacillus pakistanensis
KEGG pathway lpak04980
Class: Organismal Systems > Digestive system
